Vitamin B6 metabolism - Comamonas squillarum
KEGG pathway csqu00750
Organism: Comamonas squillarum (Prokaryotes > Bacteria > Betaproteobacteria > Comamonas)
Genes are placed on KEGG's reference pathway by orthology. The organism may not use every step.
Only part of this genome's gene assignments is listed here.
Class: Metabolism > Metabolism of cofactors and vitamins

Pyridoxal phosphate biosynthesis, erythrose-4P => pyridoxal-P (module M00124, partly present):
(1) D-Erythrose 4-phosphate <=> 4-Phospho-D-erythronate. Reaction R01825.
(2) 4-Phospho-D-erythronate <=> 2-Oxo-3-hydroxy-4-phosphobutanoate. Reaction R04210.
(3) 2-Oxo-3-hydroxy-4-phosphobutanoate <=> O-Phospho-4-hydroxy-L-threonine. O-Phospho-4-hydroxy-L-threonine + 2-Oxoglutarate <=> 2-Oxo-3-hydroxy-4-phosphobutanoate + L-Glutamate (R05085, EC 2.6.1.52). Catalysed by phosphoserine aminotransferase: serC (N4T19_08185).
(4) O-Phospho-4-hydroxy-L-threonine => 2-Amino-3-oxo-4-phosphonooxybutyrate. O-Phospho-4-hydroxy-L-threonine + NAD+ <=> 2-Amino-3-oxo-4-phosphonooxybutyrate + NADH + H+ (R05681, EC 1.1.1.262). Catalysed by 4-hydroxythreonine-4-phosphate dehydrogenase: pdxA (N4T19_11785).
(5) 2-Amino-3-oxo-4-phosphonooxybutyrate => 3-Amino-2-oxopropyl phosphate. 2-Amino-3-oxo-4-phosphonooxybutyrate <=> 3-Amino-2-oxopropyl phosphate + CO2 (R07406, EC 1.1.1.262). Catalysed by 4-hydroxythreonine-4-phosphate dehydrogenase: pdxA.
(6) 3-Amino-2-oxopropyl phosphate => Pyridoxine phosphate. Reaction R05838.
(7) Pyridoxine phosphate => Pyridoxal phosphate. Pyridoxine phosphate + Oxygen <=> Hydrogen peroxide + Pyridoxal phosphate (R00278, EC 1.4.3.5). Catalysed by pyridoxamine 5'-phosphate oxidase: pdxH (N4T19_04240).

Further reactions:
- O-Phospho-4-hydroxy-L-threonine => 4-Hydroxy-L-threonine. O-Phospho-4-hydroxy-L-threonine + H2O <=> 4-Hydroxy-L-threonine + Orthophosphate (R05086, EC 4.2.3.1). Catalysed by threonine synthase: thrC (N4T19_21915).
- Pyridoxal => Pyridoxal phosphate. ATP + Pyridoxal <=> ADP + Pyridoxal phosphate (R00174, EC 2.7.1.35). Catalysed by pyridoxine kinase: pdxY (N4T19_15310).
- Pyridoxine <=> Pyridoxal. Pyridoxine + Oxygen <=> Pyridoxal + Hydrogen peroxide (R01711, EC 1.4.3.5). Catalysed by pyridoxamine 5'-phosphate oxidase: pdxH.
- Pyridoxine => Pyridoxine phosphate. ATP + Pyridoxine <=> ADP + Pyridoxine phosphate (R01909, EC 2.7.1.35). Catalysed by pyridoxine kinase: pdxY.
- Pyridoxamine phosphate => Pyridoxal phosphate. Pyridoxamine phosphate + H2O + Oxygen <=> Pyridoxal phosphate + Ammonia + Hydrogen peroxide (R00277, EC 1.4.3.5). Catalysed by pyridoxamine 5'-phosphate oxidase: pdxH.
- Pyridoxamine <=> Pyridoxal. Pyridoxamine + H2O + Oxygen <=> Pyridoxal + Ammonia + Hydrogen peroxide (R01710, EC 1.4.3.5). Catalysed by pyridoxamine 5'-phosphate oxidase: pdxH.
- Pyridoxamine => Pyridoxamine phosphate. ATP + Pyridoxamine <=> ADP + Pyridoxamine phosphate (R02493, EC 2.7.1.35). Catalysed by pyridoxine kinase: pdxY.
